Glycolysis / Gluconeogenesis in Photobacterium gaetbulicola Gung47
Subsystem of EMBL GEMs Photobacterium gaetbulicola Gung47, a genome-scale metabolic model of Photobacterium gaetbulicola Gung47. It holds 23 reactions and 34 genes.
The model file names no subsystems; reactions are grouped by the subsystem or pathway that their identifiers have in BiGG, VMH, KEGG or MetaCyc, so a group may be only a fragment of its pathway.

reaction | equation | compartment | EC | gene rule | PMID
Enolase | D-Glycerate 2-phosphate <=> H2O + Phosphoenolpyruvate | cytosol | 4.2.1.11 | WP_044622522.1 | -
Pyruvate kinase | ADP + H+ + Phosphoenolpyruvate => ATP + Pyruvate | cytosol | 2.7.1.40 | WP_039457493.1 or WP_039468796.1 or WP_044624278.1 | -
Pyruvate dehydrogenase | CoA + NAD+ + Pyruvate => Acetyl-CoA + CO2 + NADH | cytosol | 2.3.1.12 | WP_044622459.1 and WP_044622460.1 and WP_044624363.1 | -
Pyruvate-ferredoxin oxidoreductase | CoA + Pyruvate + 2 Oxidized ferredoxin => Acetyl-CoA + CO2 + H+ + 2 Reduced ferredoxin | cytosol | 1.2.7.1, 1.2.7.11 | WP_044622885.1 | -
Phosphoenolpyruvate synthase | ATP + H2O + Pyruvate => AMP + 2 H+ + Phosphoenolpyruvate + Phosphate | cytosol | 2.7.9.2 | WP_044620790.1 or WP_044624521.1 | -
Glucose 6 phosphate isomerase | Beta D glucose 6 phosphate <=> D-Fructose 6-phosphate | cytosol | 5.3.1.9 | - | -
Phosphofructokinase | ATP + D-Fructose 6-phosphate => ADP + D-Fructose 1,6-bisphosphate + H+ | cytosol | 2.7.1.11 | WP_039458612.1 | -
Fructose-bisphosphate aldolase | D-Fructose 1,6-bisphosphate <=> Dihydroxyacetone phosphate + Glyceraldehyde 3-phosphate | cytosol | 4.1.2.13 | WP_039469755.1 | -
Triose-phosphate isomerase | Dihydroxyacetone phosphate <=> Glyceraldehyde 3-phosphate | cytosol | 5.3.1.1 | WP_039458615.1 or WP_052829801.1 | -
Glyceraldehyde-3-phosphate dehydrogenase | Glyceraldehyde 3-phosphate + NAD+ + Phosphate <=> 3-Phospho-D-glyceroyl phosphate + H+ + NADH | cytosol | 1.2.1.59 | WP_039459186.1 or WP_044623487.1 or WP_044623644.1 | -
Glyceraldehyde-3-phosphate dehydrogenase (NAD(P)+) (phosphorylating) | 3-Phospho-D-glyceroyl phosphate + H+ + NADPH => Glyceraldehyde 3-phosphate + NADP+ + Phosphate | cytosol | 1.2.1.59 | WP_044623644.1 | -
Phosphoglycerate kinase | 3-Phospho-D-glycerate + ATP <=> 3-Phospho-D-glyceroyl phosphate + ADP | cytosol | 2.7.2.3 | WP_039469753.1 | -
Fructose-bisphosphatase | D-Fructose 1,6-bisphosphate + H2O => D-Fructose 6-phosphate + Phosphate | cytosol | 3.1.3.11 | WP_039456490.1 or WP_044622345.1 | -
Glucose-6-phosphate isomerase | D-Glucose 6-phosphate <=> D-Fructose 6-phosphate | cytosol | 5.3.1.9 | WP_039466465.1 | -
Phosphoglycerate mutase | D-Glycerate 2-phosphate <=> 3-Phospho-D-glycerate | cytosol | 5.4.2.12 | WP_044621798.1 or WP_044622336.1 | -
Glucose-6-phosphate phosphatase | D-Glucose 6-phosphate + H2O => D-Glucose + Phosphate | cytosol | 3.1.3.9 | WP_044621006.1 | -
Hexokinase (D-glucose:ATP) | ATP + D-Glucose => ADP + D-Glucose 6-phosphate + H+ | cytosol | 2.7.1.2 | WP_044622775.1 or WP_044622981.1 | -
1,4-alpha-glucan branching enzyme (glycogen -> bglycogen) | Glycogen => Branching glycogen | cytosol | 2.4.1.18 | WP_044621236.1 | -
Glycogen phosphorylase | Branching glycogen + Phosphate => D-Glucose 1-phosphate | cytosol | 2.4.1.1 | WP_044621238.1 | -
Glucose-1-phosphate adenylyltransferase | ATP + D-Glucose 1-phosphate + H+ => ADPglucose + Diphosphate | cytosol | 2.7.7.27 | WP_044621266.1 or WP_044623248.1 | -
Glycogen synthase (ADPGlc) | ADPglucose => ADP + Glycogen + H+ | cytosol | 2.4.1.21 | WP_044621265.1 or WP_044623624.1 | -
Glycogen phosphorylase | Glycogen + Phosphate => D-Glucose 1-phosphate | cytosol | - | WP_044620752.1 or WP_044621236.1 or WP_044621238.1 | -
Glycogen debranching enzyme (bglycogen -> glycogen) | Branching glycogen => Glycogen | cytosol | 2.4.1.18 | WP_044620745.1 | -

Genes: WP_044622522.1, WP_039469755.1, WP_039456490.1, WP_044622345.1, WP_044621006.1, WP_039459186.1, WP_044623487.1, WP_044623644.1, WP_044621236.1, WP_044620752.1, WP_044621238.1, WP_044621265.1, WP_044623624.1, WP_044620745.1, WP_044621266.1, WP_044623248.1, WP_044622775.1, WP_044622981.1, WP_044622459.1, WP_044622460.1, WP_044624363.1, WP_039458612.1, WP_039466465.1, WP_039469753.1, WP_044621798.1, WP_044622336.1, WP_044622885.1, WP_044620790.1, WP_044624521.1, WP_039457493.1, WP_039468796.1, WP_044624278.1, WP_039458615.1, WP_052829801.1